Upstream protein: Rasgrf1
Organism: Rattus norvegicus (translated from human by orthology)
Modification: phosphorylation
Evidence: text mining, prediction, high-throughput screens or automatic expansion of pathway diagrams; not curated as such by hand; the effect may be indirect

Proteins and sites reported downstream:
Cdk2: Thr160 [REACH; PMID 25788262]